Complex: Predicted complex ANKK1-FSCN3-PPP5C-RAB41
Organism: Homo sapiens
Complex Portal accession: CPX-19032

Components:
- PPP5C (Serine/threonine-protein phosphatase 5, UniProt P53041)
- RAB41 (Ras-related protein Rab-41, UniProt Q5JT25)
- ANKK1 (Ankyrin repeat and protein kinase domain-containing protein 1, UniProt Q8NFD2)
- FSCN3 (Fascin-3, UniProt Q9NQT6)

hu.MAP: huMAP3_04445.1
Evidence: machine learning method evidence used in automatic assertion (ECO:0008004)